AGORA2 Actinomyces odontolyticus ATCC 17982: Reactions with no subsystem
Organism: Actinomyces odontolyticus ATCC 17982
13 reactions and 34 genes.

1. ATP synthase (four protons for one ATP), EC 3.6.3.14
   ADP [cytosol] + 4 H+ [extracellular space] + phosphate [cytosol] -> ATP [cytosol] + H2O [cytosol] + 3 H+ [cytosol]
   Genes: 411466.7.peg.1632 and 411466.7.peg.1633 and 411466.7.peg.1634 and 411466.7.peg.1635 and 411466.7.peg.1636 and 411466.7.peg.1637 and 411466.7.peg.1638 and 411466.7.peg.1639
   MetaNetX MNXR81785

2. cytochrome oxidase bd (ubiquinol-8: 2 protons), EC 1.10.3.14
   2 H+ [cytosol] + 0.5 O2 [cytosol] + Ubiquinol-8 [cytosol] -> H2O [cytosol] + 2 H+ [extracellular space] + Ubiquinone-8 [cytosol]
   Genes: 411466.7.1378.peg or 411466.7.1379.peg
   MetaNetX MNXR55178

3. ferredoxin oxidoreductase, EC 1.18.1.2
   Reduced ferredoxin + NADP+ <-> Oxidized ferredoxin + H+ + NADPH  (cytosol)
   Genes: 411466.7.peg.1044
   MetaNetX MNXR2293

4. hydrogenase (ubiquinone-8: 2 protons), EC 1.12.99.6
   Hydrogen [cytosol] + 2 H+ [cytosol] + Ubiquinone-8 [cytosol] -> 2 H+ [extracellular space] + Ubiquinol-8 [cytosol]
   Genes: 411466.7.peg.1378
   MetaNetX MNXR69266

5. NADH dehydrogenase (ubiquinone-8 ), EC 1.6.5.3
   H+ + NADH + Ubiquinone-8 -> NAD+ + Ubiquinol-8  (cytosol)
   Genes: 411466.7.peg.1511
   MetaNetX MNXR83430

6. NADH dehydrogenase (ubiquinone-8 & 3.5 protons), EC 1.6.5.3
   4.5 H+ [cytosol] + NADH [cytosol] + Ubiquinone-8 [cytosol] -> 3.5 H+ [extracellular space] + NAD+ [cytosol] + Ubiquinol-8 [cytosol]
   Genes: 411466.7.peg.1028 and 411466.7.peg.1029 and 411466.7.peg.1030 and 411466.7.peg.1031 and 411466.7.peg.1032 and 411466.7.peg.1033 and 411466.7.peg.1034 and 411466.7.peg.1035 and 411466.7.peg.1036 and 411466.7.peg.1037 and 411466.7.peg.1038 and 411466.7.peg.1039 and 411466.7.peg.1040 and 411466.7.peg.1041 and 411466.7.peg.1042
   MetaNetX MNXR83431

7. NADH dehydrogenase (demethylmenaquinone-8 & 0 protons), EC 1.6.5.3
   2-Demethylmenaquinone 8 + H+ + NADH -> 2-Demethylmenaquinol 8 + NAD+  (cytosol)
   Genes: 411466.7.peg.1511
   MetaNetX MNXR26765

8. Nitrate reductase (Ubiquinol-8), EC 1.7.99.4
   2 H+ [cytosol] + Nitrate [cytosol] + Ubiquinol-8 [cytosol] -> H2O [cytosol] + 2 H+ [extracellular space] + Nitrite [cytosol] + Ubiquinone-8 [cytosol]
   Genes: 411466.7.842_1.peg or 411466.7.843_2.peg or 411466.7.844_4.peg or 411466.7.845_3.peg or 411466.7.846_3.peg
   MetaNetX MNXR55771

9. biomass525
   0.0078094 acyl carrier protein + 0.092476 Peptidoglycan polymer (n subunits) + 0.50006 L-alanine + 0.0078094 S-Adenosyl-L-methionine + 0.28827 L-arginine + 0.23468 L-asparagine + 0.23468 L-aspartate + 40.1701 ATP + 0.0078094 calcium(2+) + 0.0078094 Chloride + 0.0078094 CoA + 0.0078094 Co2+ + 0.12988 CTP + 0.0078094 Cu2+ + 0.08898 L-cysteine + 0.011747 dATP + 0.011747 dCTP + 0.011747 dGTP + DNA replication + 0.011747 dTTP + 0.0078094 FAD + 0.0078094 Fe2+ + 0.0078094 Fe3+ + 0.25601 L-glutamine + 0.25601 L-glutamate + 0.5958 Glycine + 0.001806 glycerol teichoic acid (n=45), linked, unsubstituted + 0.001806 glycerol teichoic acid (n=45), linked, D-ala substituted + 0.001806 glycerol teichoic acid (n=45), linked, glucose substituted + 0.2091 GTP + 34.7965 H2O + 0.092623 L-histidine + 0.28255 L-isoleucine + 0.0078094 potassium + 0.43866 L-leucine + 0.33355 L-lysine + 0.14934 L-methionine + 0.0078094 magnesium + 0.0078094 Mn2+ + 0.0078094 NAD+ + 0.0078094 NADP+ + 0.18056 L-phenylalanine + 0.21543 L-proline + Protein biosynthesis + 0.0078094 Pyridoxal 5-phosphate + 0.0078094 Riboflavin + RNA transcription + 0.2097 L-serine + 0.0078094 sulfate + 0.001885 minor teichoic acid (acetylgalactosamine glucose phosphate, n=30) + 0.24665 L-threonine + 0.055157 L-tryptophan + 0.13425 L-tyrosine + 0.092476 Undecaprenyl diphosphate + 0.001806 UDP-D-glucuronate + 0.14027 UTP + 0.4116 L-valine + 0.0078094 Zinc -> 0.092476 Peptidoglycan polymer (n-1 subunits) + 40 ADP + 0.0078094 apoprotein + Produced biomass + 40 H+ + 39.9922 phosphate + 0.6024 Diphosphate  (cytosol)

10. cytochrome oxidase bd (menaquinol-8: 2 protons), EC 1.10.3.12
   2 H+ [cytosol] + Menaquinol 8 [cytosol] + 0.5 O2 [cytosol] -> H2O [cytosol] + 2 H+ [extracellular space] + Menaquinone 8 [cytosol]
   Genes: 411466.7.1378.peg or 411466.7.1379.peg
   MetaNetX MNXR68616

11. NADH dehydrogenase (menaquinone-8 & 0 protons), EC 1.6.5.3
   H+ + Menaquinone 8 + NADH -> Menaquinol 8 + NAD+  (cytosol)
   Genes: 411466.7.peg.1511
   MetaNetX MNXR83428

12. NO-forming nitrite reductase, copper containing (Menaquinol), EC 1.7.2.1
   2 H+ [extracellular space] + Menaquinol 8 [cytosol] + 2 Nitrite [extracellular space] -> 2 H2O [extracellular space] + Menaquinone 8 [cytosol] + 2 Nitric oxide [extracellular space]
   Genes: ACTODO_00575

13. Nitrate reductase (Menaquinol-8), EC 1.7.99.4
   2 H+ [cytosol] + Menaquinol 8 [cytosol] + Nitrate [cytosol] -> H2O [cytosol] + 2 H+ [extracellular space] + Menaquinone 8 [cytosol] + Nitrite [cytosol]
   Genes: 411466.7.842_1.peg or 411466.7.843_2.peg or 411466.7.844_4.peg or 411466.7.845_3.peg or 411466.7.846_3.peg
   MetaNetX MNXR69545